13616 (GEMsforTrophicLevels): Glycosphingolipid metabolism
Organism: Monodelphis domestica
25 reactions and 77 genes.

- glucosylceramide pool + H2O -> ceramide pool + glucose in the lysosome. HMR_0787 (EC 3.2.1.45), encoded by GBA1.
- dehydroepiandrosterone sulfate + H2O -> dehydroepiandrosterone + H+ + sulfate in the cytosol. HMR_0794 (EC 3.1.6.2), encoded by STS or ENSMODG00000023294.
- H2O + SM pool -> ceramide pool + H+ + phosphocholine in the lysosome. HMR_0797 (EC 3.1.4.12), encoded by ENPP7 or SMPD3 or SMPD4 or SMPD1.
- globoside + H2O -> globotriaosylceramide + N-acetylgalactosamine in the lysosome. Beta-N-Acetylhexosaminidase (EC 3.2.1.52), encoded by HEXA or HEXB or HEXD.
- globotriaosylceramide + H2O -> galactose + LacCer pool in the lysosome. HMR_0804 (EC 3.2.1.52), encoded by HEXA or HEXB or HEXD.
- GM1 + H2O -> galactose + GM2 in the lysosome. HMR_0832 (EC 3.2.1.23), encoded by (ENSMODG00000000972 or ENSMODG00000051171) and ENSMODG00000010812 and GLB1L.
- GM2 + GM2A -> GM2A-GM2 in the lysosome. HMR 0835, encoded by GM2A.
- GM2A-GM2 + H2O -> GM2A + GM3 + N-acetylgalactosamine in the lysosome. Beta-N-Acetylhexosaminidase (EC 3.2.1.52), encoded by HEXA or HEXB or HEXD.
- GM3 + H2O -> LacCer pool + N-acetylneuraminate in the lysosome. HMR_0826 (EC 3.2.1.18), encoded by NEU2 or NEU4 or NEU3.
- H2O + GM4 -> D-galactosyl-N-acylsphingosine + H+ + N-acetylneuraminate in the lysosome. HMR_0834 (EC 3.2.1.18), encoded by NEU2 or TICRR or NEU4 or NEU3.
- D-galactosyl-N-acylsphingosine + PAPS -> H+ + PAP + sulfatide in the lysosome. HMR_0792 (EC 2.8.2.11), encoded by LOC100618314 or GAL3ST1.
- H2O + sulfatide -> D-galactosyl-N-acylsphingosine + H+ + sulfate in the lysosome. HMR_0790 (EC 3.1.6.8), encoded by LOC100010127 or ARSA.
- D-galactosyl-N-acylsphingosine + H2O -> ceramide pool + glucose in the lysosome. Galactosylceramidase (EC 3.2.1.46), encoded by GALC or LOC130453538 or LOC100019857 or LOC103095430.
- H2O + psychosine -> galactose + sphingosine in the lysosome. HMR_0914 (EC 3.2.1.46), encoded by GALC or LOC130453538 or LOC100019857 or LOC103095430. PMID 8281145.
- PAPS + psychosine <-> H+ + PAP + psychosine sulfate in the cytosol. HMR_0915 (EC 2.8.2.11), encoded by LOC100618314 or GAL3ST1. PMID 1330860.
- ceramide pool + UDP-galactose -> D-galactosyl-N-acylsphingosine + H+ + UDP in the cytosol. HMR_0919 (EC 2.4.1.45), encoded by UGT8. PMID 9125199, 423891.
- D-galactosyl-N-acylsphingosine + UDP-galactose -> digalactosylceramide + H+ + UDP in the cytosol. HMR_0924 (EC 2.4.1.-), encoded by POFUT4 or MGAT5B or POMGNT1 or GLT8D2 or ENSMODG00000002674 or B4GALT2 or B4GALT1 or STT3A or ENSMODG00000004254 or B4GALT7 or OGT or B4GALT3 or LOC100012002 or ALG1 or QTGAL or PIGB or B3GNT8 or UGGT2 or B3GLCT or PIGM or GLT8D1 or B3GNT4 or B4GALNT2 or GBGT1 or PIGV or B4GALT5 or LOC103094872 or FUT7 or B4GALT4 or POGLUT1 or B4GALNT3 or A4GNT or UGGT1 or POFUT3 or B3GNT3 or B3GNT9 or B3GNT2 or FUT9 or FUT4 or B3GNT5 or B3GALT1 or B3GALT2 or MGAT4D or LOC100011905 or LOC100011820 or B3GALT5 or B4GALT6 or B3GNT7 or ENSMODG00000043602. PMID 7930586.
- ceramide pool + UDP-galactose -> D-galactosyl-N-acylsphingosine + H+ + UDP in the Golgi apparatus. HMR_0920 (EC 2.4.1.45), encoded by UGT8. PMID 9125199, 423891.
- D-galactosyl-N-acylsphingosine + UDP-galactose -> digalactosylceramide + H+ + UDP in the Golgi apparatus. HMR_0925 (EC 2.4.1.-), encoded by POFUT4 or MGAT5B or POMGNT1 or GLT8D2 or ENSMODG00000002674 or B4GALT2 or B4GALT1 or STT3A or ENSMODG00000004254 or B4GALT7 or OGT or B4GALT3 or LOC100012002 or ALG1 or QTGAL or PIGB or B3GNT8 or UGGT2 or B3GLCT or PIGM or GLT8D1 or B3GNT4 or B4GALNT2 or GBGT1 or PIGV or B4GALT5 or LOC103094872 or FUT7 or B4GALT4 or POGLUT1 or B4GALNT3 or A4GNT or UGGT1 or POFUT3 or B3GNT3 or B3GNT9 or B3GNT2 or FUT9 or FUT4 or B3GNT5 or B3GALT1 or B3GALT2 or MGAT4D or LOC100011905 or LOC100011820 or B3GALT5 or B4GALT6 or B3GNT7 or ENSMODG00000043602. PMID 7930586.
- ceramide pool + UDP-galactose -> D-galactosyl-N-acylsphingosine + H+ + UDP in the endoplasmic reticulum. HMR_0921 (EC 2.4.1.45), encoded by UGT8. PMID 9125199, 423891.
- glucosylceramide pool + UDP-galactose -> H+ + LacCer pool + UDP in the cytosol. HMR_0926 (EC 2.4.1.-), encoded by POFUT4 or MGAT5B or POMGNT1 or GLT8D2 or ENSMODG00000002674 or B4GALT2 or B4GALT1 or STT3A or ENSMODG00000004254 or B4GALT7 or OGT or B4GALT3 or LOC100012002 or ALG1 or QTGAL or PIGB or B3GNT8 or UGGT2 or B3GLCT or PIGM or GLT8D1 or B3GNT4 or B4GALNT2 or GBGT1 or PIGV or B4GALT5 or LOC103094872 or FUT7 or B4GALT4 or POGLUT1 or B4GALNT3 or A4GNT or UGGT1 or POFUT3 or B3GNT3 or B3GNT9 or B3GNT2 or FUT9 or FUT4 or B3GNT5 or B3GALT1 or B3GALT2 or MGAT4D or LOC100011905 or LOC100011820 or B3GALT5 or B4GALT6 or B3GNT7 or ENSMODG00000043602. PMID 11172001.
- UDP-galactose + ceramide pool -> H+ + UDP + D-galactosyl-N-acylsphingosine in the extracellular. N-Acylsphingosine Galactosyltransferase (EC 2.4.1.47), no gene assigned. PMID 423891, 9125199.
- UDP-galactose + ceramide pool -> H+ + UDP + D-galactosyl-N-acylsphingosine in the nucleus. N-Acylsphingosine Galactosyltransferase (EC 2.4.1.47), no gene assigned. PMID 423891, 9125199.
- PAPS + psychosine -> H+ + PAP + psychosine sulfate in the Golgi apparatus. Galactosylceramide Sulfotransferase (EC 2.8.2.11), encoded by LOC100618314 or GAL3ST1. PMID 1330860.
- PAPS + Galactosyl Glucosyl Ceramide -> PAP + lactosylceramide sulfate in the Golgi apparatus. Galactosylceramide Sulfotransferase (EC 2.8.2.11), encoded by LOC100618314 or GAL3ST1. PMID 1330860.